# Bacterial chemotaxis - Geobacillus thermocatenulatus
KEGG pathway gtm02030
Organism: Geobacillus thermocatenulatus (Prokaryotes > Bacteria > Bacilli > Geobacillus)
Projected from a reference pathway through KEGG orthologs, so not all of it need apply to this organism.
Class: Cellular Processes > Cell motility

Chemotaxis is the process by which cells sense chemical gradients in their environment and then move towards more favorable conditions. In chemotaxis, events at the receptors control autophosphorylation of the CheA histidine kinase, and the phosphohistidine is the substrate for the response regulator CheY, which catalyzes the transfer of the phosphoryl group to a conserved aspartate. The resulting CheY-P can interact with the switch mechanism in the motor. This interaction causes a change in behavior, such as in direction or speed of rotation of flagella.

Interactions and regulation (reference wiring, genes placed by orthology):
- Key: -> activation, -| inhibition, => induced expression, =| repressed expression, --- binding, -+- dissociation, ..> indirect effect, -/- lost interaction, ... state change.
- GT3921_13310 [cheA] -> GT3921_12825 [cheY]/GT3921_13360 [cheY]; GT3921_13315 [cheB] (phosphorylation)
- GT3921_13315 [cheB] -> GT3921_02100 [mcp] group (GT3921_02100 [mcp], GT3921_07180 [mcp], GT3921_12965 [mcp], GT3921_14375 [mcp], GT3921_15045 [mcp], GT3921_17355 [mcp]) (demethylation, inhibition)
- GT3921_02100 [mcp] group -> the complex of GT3921_07785 [cheW]/GT3921_13305 [cheW] + GT3921_13310 [cheA]
- GT3921_12825 [cheY]/GT3921_13360 [cheY] ..> the complex of GT3921_13365 [fliN] + GT3921_13370 [fliM] + GT3921_13420 [fliG]
- GT3921_12825 [cheY]/GT3921_13360 [cheY] -+- GT3921_13300 [cheC]
- GT3921_13300 [cheC] --- GT3921_13295 [cheD]
- GT3921_13295 [cheD] -> GT3921_02100 [mcp] group
- the complex of GT3921_13365 [fliN] + GT3921_13370 [fliM] + GT3921_13420 [fliG] ..> the complex of GT3921_06785 [motA] + GT3921_06780 [motB]
- GT3921_08465 [cheR] -> GT3921_02100 [mcp] group (methylation, inhibition)
- GT3921_13365 [fliN] -| GT3921_12825 [cheY]/GT3921_13360 [cheY] (dephosphorylation)
- D-Ribose -> GT3921_02725 [rbsB]

Genes:
- GT3921_02100: methyl-accepting chemotaxis protein [K03406]
- GT3921_07180: chemotaxis protein [K03406]
- GT3921_12965: methyl-accepting chemotaxis protein [K03406]
- GT3921_14375: chemotaxis protein [K03406]
- GT3921_15045: methyl-accepting chemotaxis protein [K03406]
- GT3921_17355: methyl-accepting chemotaxis protein [K03406]
- GT3921_02725: D-ribose ABC transporter substrate-binding protein [K10439]
- GT3921_13310: chemotaxis protein CheA [K03407; EC 2.7.13.3]
- GT3921_07785: chemotaxis protein CheW [K03408]
- GT3921_13305: chemotaxis protein CheW [K03408]
- GT3921_12825: two-component system response regulator [K03413]
- GT3921_13360: two-component system response regulator [K03413]
- GT3921_13300: CheY-P-specific phosphatase CheC [K03410]
- GT3921_13315: chemotaxis response regulator protein-glutamate methylesterase [K03412; EC 3.1.1.61, 3.5.1.44]
- GT3921_13295: chemotaxis protein CheD [K03411; EC 3.5.1.44]
- GT3921_08465: chemotaxis protein CheR [K00575; EC 2.1.1.80]
- GT3921_13420: flagellar motor switch protein FliG [K02410]
- GT3921_13370: flagellar motor switch protein FliM [K02416]
- GT3921_13365: flagellar motor switch phosphatase FliY [K02417]
- GT3921_06785: flagellar motor protein MotA [K02556]
- GT3921_06780: flagellar motor protein MotB [K02557]
